Nicotinate and nicotinamide metabolism in Shigella boydii serotype 18 (strain CDC 3083-94 / BS512)
Subsystem of Path2Models BMID000000140710, a genome-scale metabolic model of Shigella boydii serotype 18 (strain CDC 3083-94 / BS512). It holds 26 reactions and 35 genes.
The model assigns no subsystems; reactions are grouped by the KEGG pathway of their KEGG reaction, so a group may be only a fragment of its pathway. Arrows are two-way because the pipeline did not curate directions.

1. L-aspartate:oxygen oxidoreductase, EC 1.4.3.16
   H(+) + hydrogen peroxide + Iminoaspartate ⇌ dioxygen + L-aspartate(1-)  (intracellular)
   Genes: SbBS512_E2940 or MetaCyc_GI0O_2939_MONOMER
   KEGG R00481

2. L-aspartate:NADP+ oxidoreductase (deaminating), EC 1.4.1.21
   H(+) + H(+) + Iminoaspartate + NADPH ⇌ L-aspartate(1-) + NADP(+)  (intracellular)
   Genes: SbBS512_E2940
   KEGG R07407

3. L-aspartate:NAD+ oxidoreductase (deaminating), EC 1.4.1.21
   H(+) + H(+) + NADH(2-) + Iminoaspartate ⇌ L-aspartate(1-) + NAD(+)  (intracellular)
   Genes: SbBS512_E2940
   KEGG R07410

4. deamido-NAD+:ammonia ligase (AMP-forming), EC 6.3.1.5, 6.3.5.1
   H(+) + diphosphate(3-) + AMP + NAD(+) ⇌ NH4(+) + ATP + deamido-NAD(2-)  (intracellular)
   Genes: SbBS512_E1984 or MetaCyc_GI0O_1988_MONOMER
   KEGG R00189

5. Deamino-NAD+ nucleotidohydrolase, EC 3.6.1.22, 3.6.1.9
   H2O + deamido-NAD(2-) ⇌ 2 H(+) + AMP + nicotinate beta-D-ribonucleotide  (intracellular)
   Genes: SbBS512_E4487
   KEGG R03004

6. Nicotinate-nucleotide:pyrophosphate phosphoribosyltransferase (carboxylating), EC 2.4.2.19
   2 H(+) + 5-phosphoribosyl diphosphate + quinolinate(2-) ⇌ diphosphate(3-) + CO(2) + nicotinate beta-D-ribonucleotide  (intracellular)
   Genes: SbBS512_E0102 or MetaCyc_GI0O_102_MONOMER
   KEGG R03348

7. Nicotinate D-ribonucleotide phosphohydrolase, EC 3.1.3.5
   nicotinate beta-D-ribonucleotide + H2O ⇌ beta-D-ribosylnicotinate + phosphate  (intracellular)
   Genes: SbBS512_A0223 or SbBS512_E0415 or SbBS512_E2667 or SbBS512_E3130 or SbBS512_E4917
   KEGG R03346

8. Nicotinate D-ribonucleoside:orthophosphate ribosyltransferase, EC 2.4.2.1
   H(+) + nicotinate + alpha-D-ribose 1-phosphate(2-) ⇌ beta-D-ribosylnicotinate + phosphate  (intracellular)
   Genes: SbBS512_E4931
   KEGG R02295

9. ATP:nicotinamide-nucleotide adenylyltransferase, EC 2.7.7.1, 2.7.7.18
   H(+) + nicotinate beta-D-ribonucleotide + ATP ⇌ diphosphate(3-) + deamido-NAD(2-)  (intracellular)
   Genes: SbBS512_E0612 or MetaCyc_GI0O_609_MONOMER
   KEGG R03005

10. Deamido-NAD+:L-glutamine amido-ligase (AMP-forming), EC 6.3.1.5, 6.3.5.1
   H2O + ATP + deamido-NAD(2-) + L-glutamine zwitterion ⇌ H(+) + diphosphate(3-) + AMP + NAD(+) + L-glutamate  (intracellular)
   Genes: SbBS512_E1984 or MetaCyc_GI0O_1988_MONOMER
   KEGG R00257

11. NAD+ phosphohydrolase, EC 3.6.1.22, 3.6.1.9, 6.5.1.2
   H2O + NAD(+) ⇌ 2 H(+) + AMP + beta-nicotinamide D-ribonucleotide  (intracellular)
   Genes: SbBS512_E4487 or MetaCyc_GI0O_4484_MONOMER
   KEGG R00103

12. ATP:nicotinamide-nucleotide adenylyltransferase, EC 2.7.7.1, 2.7.7.18
   H(+) + ATP + beta-nicotinamide D-ribonucleotide ⇌ diphosphate(3-) + NAD(+)  (intracellular)
   Genes: SbBS512_E0612 or MetaCyc_GI0O_4928_MONOMER
   KEGG R00137

13. ATP:NAD+ 2'-phosphotransferase, EC 2.7.1.23
   H(+) + NADP(+) + ADP ⇌ ATP + NAD(+)  (intracellular)
   Genes: SbBS512_E3004 or SbBS512_E1788 or SbBS512_E1789 or SbBS512_E4447 or MetaCyc_GI0O_2999_MONOMER or MetaCyc_GI0O_3000_MONOMER
   KEGG R00104

14. NADPH:NAD+ oxidoreductase, EC 1.6.1.1, 1.6.1.2
   NADPH + NAD(+) ⇌ NADH(2-) + NADP(+)  (intracellular)
   Genes: SbBS512_E4447 or SbBS512_E1788 or SbBS512_E1789 or SbBS512_E3004 or MetaCyc_GI0O_1790_MONOMER or MetaCyc_GI0O_1791_MONOMER or MetaCyc_GI0O_4444_MONOMER
   KEGG R00112

15. 6-hydroxy-3-succinoylpyridine hydrolase, EC 1.14.13.163, 3.7.1.-
   2 H(+) + 2 NADH(2-) + dioxygen + 4-(6-hydroxypyridin-3-yl)-4-oxobutanoate ⇌ 4-oxobutanoate + H2O + 2 NAD(+) + pyridine-2,5-diol  (intracellular)
   KEGG R09472

16. 2,5-dihydroxypyridine:oxygen 5,6-oxidoreductase, EC 1.13.11.9
   H(+) + N-formylmaleamate ⇌ dioxygen + pyridine-2,5-diol  (intracellular)
   KEGG R09125

17. NADP+ 2'-phosphohydrolase, EC 3.1.3.-
   H2O + NADP(+) ⇌ NAD(+) + phosphate  (intracellular)
   KEGG R00118

18. Nicotinate D-ribonucleotide:diphosphate phosphoribosyltransferase, EC 2.4.2.11
   H(+) + nicotinate + 5-phosphoribosyl diphosphate ⇌ diphosphate(3-) + nicotinate beta-D-ribonucleotide  (intracellular)
   Genes: SbBS512_E2387 or MetaCyc_GI0O_2389_MONOMER
   KEGG R01724

19. Nicotinamide ribonucleotide phosphohydrolase, EC 3.1.3.5
   H2O + beta-nicotinamide D-ribonucleotide ⇌ beta-nicotinamide D-riboside + phosphate  (intracellular)
   Genes: SbBS512_A0223 or SbBS512_E0415 or SbBS512_E2667 or SbBS512_E3130 or SbBS512_E4917 or MetaCyc_GI0O_411_MONOMER or MetaCyc_GI0O_3128_MONOMER or MetaCyc_GI0O_4908_MONOMER
   KEGG R02323

20. N-Ribosylnicotinamide:orthophosphate ribosyltransferase, EC 2.4.2.1
   H(+) + nicotinamide + alpha-D-ribose 1-phosphate(2-) ⇌ beta-nicotinamide D-riboside + phosphate  (intracellular)
   Genes: SbBS512_E4931
   KEGG R02294

21. ATP:N-ribosylnicotinamide 5'-phosphotransferase, EC 2.7.1.22
   H(+) + beta-nicotinamide D-ribonucleotide + ADP ⇌ beta-nicotinamide D-riboside + ATP  (intracellular)
   Genes: MetaCyc_GI0O_4928_MONOMER
   KEGG R02324

22. Nicotinamide amidohydrolase, EC 3.5.1.19
   H2O + nicotinamide ⇌ NH4(+) + nicotinate  (intracellular)
   Genes: SbBS512_E2023 or MetaCyc_GI0O_2027_MONOMER
   KEGG R01268

23. maleamate amidohydrolase, EC 3.5.1.107
   H2O + maleamate ⇌ maleate(2-) + NH4(+)  (intracellular)
   KEGG R03540

24. Maleate cis-trans-isomerase, EC 5.2.1.1
   fumarate(2-) ⇌ maleate(2-)  (intracellular)
   KEGG R01087

25. glycerone phosphate:iminosuccinate alkyltransferase (cyclizing), EC 2.5.1.72
   Iminoaspartate + glycerone phosphate ⇌ 2 H2O + quinolinate(2-) + phosphate  (intracellular)
   Genes: SbBS512_E0671 or MetaCyc_GI0O_668_MONOMER
   KEGG R04292

26. N-formylmaleamic acid amidohydrolase, EC 3.5.1.106
   H2O + N-formylmaleamate ⇌ H(+) + formate + maleamate  (intracellular)
   KEGG R09126

Genes: SbBS512_E4487, SbBS512_E2940, MetaCyc_GI0O_2939_MONOMER, SbBS512_E0671, MetaCyc_GI0O_668_MONOMER, SbBS512_E0102, MetaCyc_GI0O_102_MONOMER, SbBS512_A0223, SbBS512_E0415, SbBS512_E2667, SbBS512_E3130, SbBS512_E4917, SbBS512_E4931, SbBS512_E0612, MetaCyc_GI0O_609_MONOMER, SbBS512_E1984, MetaCyc_GI0O_1988_MONOMER, SbBS512_E2387, MetaCyc_GI0O_2389_MONOMER, SbBS512_E2023, MetaCyc_GI0O_2027_MONOMER, MetaCyc_GI0O_4484_MONOMER, MetaCyc_GI0O_4928_MONOMER, MetaCyc_GI0O_411_MONOMER, MetaCyc_GI0O_3128_MONOMER, MetaCyc_GI0O_4908_MONOMER, SbBS512_E3004, SbBS512_E1788, SbBS512_E1789, SbBS512_E4447, MetaCyc_GI0O_2999_MONOMER, MetaCyc_GI0O_3000_MONOMER, MetaCyc_GI0O_1790_MONOMER, MetaCyc_GI0O_1791_MONOMER, MetaCyc_GI0O_4444_MONOMER